Organism: Mycobacterium parmense. Proteins placed by automatic annotation (unreviewed entries).

Sub-pathway: acetyl-CoA from acetate
Step 1 of 2: acetate kinase (EC 2.7.2.1). Genes: ackA (MPRM_33780, A0A7I7YXQ9)
  acetate + ATP = acetyl phosphate + ADP [RHEA:11352]
Step 2 of 2: phosphate acetyltransferase (EC 2.3.1.8). Genes: pta (MPRM_33790, A0A7I7YW41)
  acetyl-CoA + phosphate = acetyl phosphate + CoA [RHEA:19521]

Pathway: acetyl-CoA biosynthesis (metabolic intermediate biosynthesis) in Mycobacterium parmense.
